L-histidine biosynthesis in Hornefia porci

Class: Amino-acid biosynthesis. Proteins placed by automatic annotation (unreviewed entries).

Sub-pathway: L-histidine from 5-phospho-alpha-D-ribose 1-diphosphate
Step 1 of 9: ATP phosphoribosyltransferase (EC 2.4.2.17). Genes: hisG (BHK98_04850, A0A1Q9JGY1)
  1-(5-phospho-beta-D-ribosyl)-ATP + diphosphate = 5-phospho-alpha-D-ribose 1-diphosphate + ATP [RHEA:18473]
Step 3 of 9: phosphoribosyl-AMP cyclohydrolase (EC 3.5.4.19); phosphoribosyl-ATP diphosphatase (EC 3.6.1.31). Genes: hisI (BHK98_04820, A0A1Q9JGV8)
  1-(5-phospho-beta-D-ribosyl)-5'-AMP + H2O = 1-(5-phospho-beta-D-ribosyl)-5-[(5-phospho-beta-D-ribosylamino)methylideneamino]imidazole-4-carboxamide [RHEA:20049]
  1-(5-phospho-beta-D-ribosyl)-ATP + H2O = 1-(5-phospho-beta-D-ribosyl)-5'-AMP + diphosphate + H(+) [RHEA:22828]
Step 4 of 9: 1-(5-phosphoribosyl)-5-[(5-phosphoribosylamino)methylideneamino]imidazole-4-carboxamide isomerase (EC 5.3.1.16). Genes: hisA (BHK98_04830, A0A1Q9JGX0)
  1-(5-phospho-beta-D-ribosyl)-5-[(5-phospho-beta-D-ribosylamino)methylideneamino]imidazole-4-carboxamide = 5-[(5-phospho-1-deoxy-D-ribulos-1-ylimino)methylamino]-1-(5-phospho-beta-D-ribosyl)imidazole-4-carboxamide [RHEA:15469]
Step 5 of 9: imidazole glycerol-phosphate synthase (EC 4.3.2.10). Genes: hisF (BHK98_04825, A0A1Q9JH13)
  5-[(5-phospho-1-deoxy-D-ribulos-1-ylimino)methylamino]-1-(5-phospho-beta-D-ribosyl)imidazole-4-carboxamide + L-glutamine = D-erythro-1-(imidazol-4-yl)glycerol 3-phosphate + 5-amino-1-(5-phospho-beta-D-ribosyl)imidazole-4-carboxamide + L-glutamate + H(+) [RHEA:24793]
Step 5 of 9: imidazole glycerol-phosphate synthase (EC 4.3.2.10); glutaminase (EC 3.5.1.2). Genes: hisH (BHK98_04835, A0A1Q9JGS8)
  5-[(5-phospho-1-deoxy-D-ribulos-1-ylimino)methylamino]-1-(5-phospho-beta-D-ribosyl)imidazole-4-carboxamide + L-glutamine = D-erythro-1-(imidazol-4-yl)glycerol 3-phosphate + 5-amino-1-(5-phospho-beta-D-ribosyl)imidazole-4-carboxamide + L-glutamate + H(+) [RHEA:24793]
  L-glutamine + H2O = L-glutamate + NH4(+) [RHEA:15889]
Step 6 of 9: imidazoleglycerol-phosphate dehydratase (EC 4.2.1.19). Genes: hisB (BHK98_04840, A0A1Q9JH30)
  D-erythro-1-(imidazol-4-yl)glycerol 3-phosphate = 3-(imidazol-4-yl)-2-oxopropyl phosphate + H2O [RHEA:11040]
Step 7 of 9: histidinol-phosphate transaminase (EC 2.6.1.9). Genes: hisC (BHK98_04845, A0A1Q9JGW3)
  L-histidinol phosphate + 2-oxoglutarate = 3-(imidazol-4-yl)-2-oxopropyl phosphate + L-glutamate [RHEA:23744]
Step 8 of 9: histidinol-phosphatase (EC 3.1.3.15). Genes: BHK98_04815 (A0A1Q9JGW8)
  L-histidinol phosphate + H2O = L-histidinol + phosphate [RHEA:14465]
Step 9 of 9: histidinol dehydrogenase (EC 1.1.1.23). Genes: hisD (BHK98_09825, A0A1Q9JJF0)
  L-histidinol + 2 NAD(+) + H2O = L-histidine + 2 NADH + 3 H(+) [RHEA:20641]
